Propanoate metabolism - Ruegeria conchae
KEGG pathway rcon00640
Organism: Ruegeria conchae (Prokaryotes > Bacteria > Alphaproteobacteria > Ruegeria)
Genes are placed on KEGG's reference pathway by orthology. The organism may not use every step.
Class: Metabolism > Carbohydrate metabolism

Propanoyl-CoA metabolism, propanoyl-CoA => succinyl-CoA (module M00741, complete in this genome):
Step 1: Propanoyl-CoA => (S)-Methylmalonyl-CoA. ATP + Propanoyl-CoA + HCO3- <=> ADP + Orthophosphate + (S)-Methylmalonyl-CoA (R01859, EC 6.4.1.3). Catalysed by propionyl-CoA carboxylase alpha subunit: K3740_11305; propionyl-CoA carboxylase beta subunit: K3740_11330.
Step 2: (S)-Methylmalonyl-CoA <=> (R)-Methylmalonyl-CoA. (R)-Methylmalonyl-CoA <=> (S)-Methylmalonyl-CoA (R02765, EC 5.1.99.1). Catalysed by methylmalonyl-CoA/ethylmalonyl-CoA epimerase: mce (K3740_13250).
Step 3: (R)-Methylmalonyl-CoA <=> Succinyl-CoA (R00833, EC 5.4.99.2). Catalysed by methylmalonyl-CoA mutase: scpA (K3740_11290).

Further reactions:
Propenoyl-CoA <=> 3-Hydroxypropionyl-CoA. 3-Hydroxypropionyl-CoA <=> Propenoyl-CoA + H2O (R03045, EC 4.2.1.17). Catalysed by 3-hydroxyacyl-CoA dehydrogenase / enoyl-CoA hydratase / 3-hydroxybutyryl-CoA epimerase: K3740_05565.
3-Oxopropanoate => Acetyl-CoA. 3-Oxopropanoate + CoA + NAD+ <=> Acetyl-CoA + CO2 + NADH + H+ (R00705, EC 1.2.1.18, 1.2.1.27). Catalysed by malonate-semialdehyde dehydrogenase (acetylating) / methylmalonate-semialdehyde dehydrogenase: K3740_07785.
3-Oxopropanoate => Acetyl-CoA. 3-Oxopropanoate + CoA + NADP+ <=> Acetyl-CoA + CO2 + NADPH + H+ (R00706, EC 1.2.1.18). Catalysed by malonate-semialdehyde dehydrogenase (acetylating) / methylmalonate-semialdehyde dehydrogenase: K3740_07785.
(Z)-But-2-ene-1,2,3-tricarboxylate <=> (2S,3R)-3-Hydroxybutane-1,2,3-tricarboxylate. (2S,3R)-3-Hydroxybutane-1,2,3-tricarboxylate <=> (Z)-But-2-ene-1,2,3-tricarboxylate + H2O (R04425, EC 4.2.1.99). Catalysed by aconitate hydratase 2 / 2-methylisocitrate dehydratase: K3740_19640; aconitate hydratase A / 2-methylisocitrate dehydratase: acnA (K3740_10710).
Propanoyl-CoA <=> Propionyladenylate. Propionyladenylate + CoA <=> AMP + Propanoyl-CoA (R00926, EC 6.2.1.1, 6.2.1.17). Catalysed by acetyl-CoA synthetase: acs (K3740_07075), K3740_12045; propionyl-CoA synthetase: K3740_05505.
Propionyladenylate <=> Propanoate. ATP + Propanoate <=> Diphosphate + Propionyladenylate (R01354, EC 6.2.1.1, 6.2.1.17). Catalysed by acetyl-CoA synthetase: acs, K3740_12045; propionyl-CoA synthetase: K3740_05505.
Propanoyl phosphate <=> Propanoyl-CoA. Propanoyl-CoA + Orthophosphate <=> Propanoyl phosphate + CoA (R00921, EC 2.3.1.8). Catalysed by phosphate acetyltransferase: pta (K3740_22715).
Thiamin diphosphate + 2-Oxobutanoate => 2-(alpha-Hydroxypropyl)thiamine diphosphate. 2-Oxobutanoate + Thiamin diphosphate <=> 2-(alpha-Hydroxypropyl)thiamine diphosphate + CO2 (R10996, EC 1.2.4.4). Catalysed by 2-oxoisovalerate dehydrogenase E1 component: K3740_15270.
2-(alpha-Hydroxypropyl)thiamine diphosphate + Enzyme N6-(lipoyl)lysine <=> Enzyme N6-(S-propyldihydrolipoyl)lysine + Thiamin diphosphate (R10997, EC 1.2.4.4). Catalysed by 2-oxoisovalerate dehydrogenase E1 component: K3740_15270.
Enzyme N6-(dihydrolipoyl)lysine => Enzyme N6-(lipoyl)lysine. Enzyme N6-(dihydrolipoyl)lysine + NAD+ <=> Enzyme N6-(lipoyl)lysine + NADH + H+ (R07618, EC 1.8.1.4). Catalysed by dihydrolipoyl dehydrogenase: lpdA (K3740_01420), lpdA (K3740_10340), lpdA (K3740_19395).
Propanoate <=> Propanoyl phosphate. ATP + Propanoate <=> ADP + Propanoyl phosphate (R01353, EC 2.7.2.1). Catalysed by acetate kinase: K3740_15330.
Propenoyl-CoA => Propanoyl-CoA. Propanoyl-CoA + NADP+ <=> Propenoyl-CoA + NADPH + H+ (R00919, EC 1.3.1.-). Catalysed by acrylyl-CoA reductase (NADPH): acuI (K3740_08070).
Acetyl-CoA => Malonyl-CoA. ATP + Acetyl-CoA + HCO3- <=> ADP + Orthophosphate + Malonyl-CoA (R00742, EC 6.4.1.2). Catalysed by acetyl-CoA carboxylase, biotin carboxylase subunit: accC (K3740_12465); acetyl-CoA carboxylase carboxyl transferase subunit alpha: K3740_00740; acetyl-CoA carboxylase carboxyl transferase subunit beta: accD (K3740_21925); acetyl-CoA carboxylase biotin carboxyl carrier protein: accB (K3740_12460).
Malonyl-CoA => Acetyl-CoA. Malonyl-CoA <=> Acetyl-CoA + CO2 (R00233, EC 4.1.1.9). Catalysed by malonyl-CoA decarboxylase: K3740_03000.
(S)-Methylmalonate semialdehyde => Propanoyl-CoA. (S)-Methylmalonate semialdehyde + CoA + NAD+ <=> Propanoyl-CoA + CO2 + NADH + H+ (R00935, EC 1.2.1.27). Catalysed by malonate-semialdehyde dehydrogenase (acetylating) / methylmalonate-semialdehyde dehydrogenase: K3740_07785.
Succinate <=> Succinyl-CoA. ATP + Succinate + CoA <=> ADP + Orthophosphate + Succinyl-CoA (R00405, EC 6.2.1.5). Catalysed by succinyl-CoA synthetase alpha subunit: sucD (K3740_01445); succinyl-CoA synthetase beta subunit: sucC (K3740_01450).

Modules complete in this genome:
Propanoyl-CoA metabolism, propanoyl-CoA => succinyl-CoA (M00741)
